Selenocysteinyl-tRNA(Sec) biosynthesis in Chlorocebus sabaeus

Class: Aminoacyl-tRNA biosynthesis. Proteins placed by automatic annotation (unreviewed entries).

Sub-pathway: L-seryl-tRNA(Sec) from L-serine and tRNA(Sec)
Step 1 of 1: serine--tRNA ligase (EC 6.1.1.11). Genes: ENSCSAG00000003930.1 (A0A0D9QVA7)
  tRNA(Sec) + L-serine + ATP = L-seryl-tRNA(Sec) + AMP + diphosphate + H(+) [RHEA:42580]
  tRNA(Ser) + L-serine + ATP = L-seryl-tRNA(Ser) + AMP + diphosphate + H(+) [RHEA:12292]

Sub-pathway: selenocysteinyl-tRNA(Sec) from L-seryl-tRNA(Sec) (archaeal/eukaryal route)
Step 2 of 2: O-phospho-L-seryl-tRNA(Sec):L-selenocysteinyl-tRNA synthase (EC 2.9.1.2). Genes: ENSCSAG00000016622.1 (A0A0D9RVP2)
  O-phospho-L-seryl-tRNA(Sec) + selenophosphate + H2O = L-selenocysteinyl-tRNA(Sec) + 2 phosphate [RHEA:25041]
